Organism: Gluconobacter kanchanaburiensis NBRC 103587. Proteins placed by automatic annotation (unreviewed entries).

Sub-pathway: UDP from UMP (UMPK route)
Step 1 of 1: UMP kinase (EC 2.7.4.22). Genes: pyrH (GKA01_02160, A0A511B3K2)
  UMP + ATP = UDP + ADP [RHEA:24400]

Sub-pathway: CTP from UDP
Step 2 of 2: CTP synthase (glutamine hydrolyzing) (EC 6.3.4.2). Genes: pyrG (GKA01_18650, A0A511B8E4)
  UTP + L-glutamine + ATP + H2O = CTP + L-glutamate + ADP + phosphate + 2 H(+) [RHEA:26426]
  L-glutamine + H2O = L-glutamate + NH4(+) [RHEA:15889]
  UTP + NH4(+) + ATP = CTP + ADP + phosphate + 2 H(+) [RHEA:16597]

Pathway: CTP biosynthesis via de novo pathway (pyrimidine metabolism) in Gluconobacter kanchanaburiensis NBRC 103587.
